A pathway in Mus musculus.

Steps of the pathway (the order is not curated; it follows the arrows of the diagram):
1. [Embryonic development] -> [Puberty]
2. [Puberty] -> [Pregnancy and lactation]
3. [Pregnancy and lactation] -> [Involution]
4. (Cebpa, Cebpb) -> Csn2 (PMID 9513715)
5. Yy1 -> Csn2 (PMID 9513715)
6. Pnck -| Egfr (PMID 18562482)
7. Egfr -> MAPK (PMID 18562482)
8. Cebpb -> Proliferation (dashed line; PMID 9513715)
9. Cebpb -| Cebpa (PMID 9513715)
10. Cebpa -> Differentiation (dashed line; PMID 9513715)
11. Gal -> Prl3c1 (PMID 16231422)
12. Prl3c1 -> Prlr (PMID 16231422)
13. Prlr -> MAPK (PMID 16231422)
14. Prlr -> (Stat5a, Stat5b) (PMID 16231422)
15. (Stat5a, Stat5b) stimulates Csn2 (PMID 16231422)
16. (Stat5a, Stat5b) stimulates WFDC (PMID 16231422)
17. (Stat5a, Stat5b) stimulates Elf5 (PMID 16231422)
18. (Stat5a, Stat5b) stimulates Gjb2 (PMID 16231422)
19. (Stat5a, Stat5b) stimulates Bcl2l1 (PMID 16231422)
20. (Stat5a, Stat5b) stimulates Tnfsf11 (PMID 16231422)
21. (Stat5a, Stat5b) stimulates Ccnd1 (PMID 16231422)
22. Elf5 -> WFDC (PMID 16231422)
23. Gjb2 -> none (dashed line)
24. Bcl2l1 -> Bcl2l1 (dashed line)
25. Tnfsf11 -> Tnfrsf11a (PMID 16231422)
26. Tnfrsf11a -> Chuk (PMID 16231422)
27. Chuk -> NFKB (PMID 16231422)
28. NFKB -> Ccnd1 (PMID 16231422)
29. Ptpn1 -| (Stat5a, Stat5b) (PMID 23154416)
30. Ptpn1 -| Pgr (dashed line; PMID 23154416)
31. Pgr -> Tnfrsf11a (dashed line; PMID 16231422)
32. Nr3c1 -> Csn2 (PMID 9513715)
33. Nr3c1 -> WFDC (PMID 9513715)
34. NFI -> WFDC (PMID 9513715)
35. Nrg1 -> Egfr (PMID 16231422)
36. Nrg1 -> Erbb2 (PMID 16231422)
37. Nrg1 -> Erbb3 (PMID 16231422)
38. Nrg1 -> Erbb4 (PMID 16231422)
39. Erbb4 -> (Stat5a, Stat5b) (PMID 16231422)
40. Gal -> (Stat5a, Stat5b) (PMID 16231422)
41. Atp2c2 is linked to Orai1 (PMID 23840669)
42. Myc -> DNA
43. DNA -> STAT5 (PMID 15689376)
44. DNA -| Cav1 (PMID 15689376)
45. DNA -> USF (PMID 12907752)
46. STAT5 -> (Stat5a, Stat5b) (dashed line)
47. Cav1 -| Jak2 (PMID 16231422)
48. Jak2 -> (Stat5a, Stat5b)
49. Jak2 -> Prlr (PMID 16231422)
50. Usf2 stimulates Eif4e (PMID 12907752)
51. Usf2 stimulates EIF4G (PMID 12907752)
52. Usf2 -> Oxytocin (dashed line; PMID 12907752)
53. Estrogen -> Esr1 (PMID 16231422)
54. Estrogen -> Esr2 (PMID 16231422)
55. Esr1 stimulates Ttc9 (PMID 22917536)
56. Esr1 stimulates Pgr (PMID 16231422)
57. Ttc9 -> Tpm3 (PMID 22917536)
58. Tpm3 -> [Involution] (dashed line)
59. Esr2 stimulates Pgr (PMID 16231422)
60. Progesterone -> Pgr (PMID 16231422)

Gene products (36): Orai1, Erbb2, Ccnd1, Pgr, Yy1, Prl3c1, Gal, Ttc9, Tpm3, Bcl2l1, Tnfsf11, Egfr, Eif4e, Myc, Pnck, Ptpn1, Elf5, Chuk, Cav1, Esr2, Jak2, Gjb2, Erbb4, Nrg1, Erbb3, Csn2, Esr1, Usf2, Cebpa, Cebpb, Atp2c2, Nr3c1, Tnfrsf11a, Prlr, Stat5a, Stat5b

Small molecules: Estrogen, Oxytocin, Progesterone, DNA

This is the pathway: Mammary gland development: pregnancy and lactation - stage 3 of 4
Mus musculus pathway, WikiPathways WP2817
This pathway was inferred from Homo sapiens pathway WP2817.gpml (WP2817_r135666) with a 85.0% conversion rate.
Classified as: regulatory pathway; milk secreting cell

The secondary mammary gland can be inactive or active. It becomes active during pregnancy and lactation, when there is a formation of alveoli, the structure responsible for milk production. 
There are four signal inputs for the mammary gland development during pregnancy and lactation: (1) prolactin receptor (PRLR), (2) epidermal growth factor receptors (ERBB1, ERBB2, ERBB3 and ERBB4), (3) estrogen receptors (ESR1 and ESR2) and (4) progesterone receptor (PGR).
In the first case, PRL binds to PRLR, allowing its phosphorylation by JAK2, and the consequent coupling of STAT5 [http://www.ncbi.nlm.nih.gov/pubmed/16231422 1]. JAK2 phosphorylates STAT5, allowing its migration to nucleus. STAT5 target genes are related to proliferation (TNFSF11, CCND1), differentiation (CSN2, WFDC, ELF5, GJB2) and survival (BCL2L1) [http://www.ncbi.nlm.nih.gov/pubmed/16231422 1]. CEBPA and CEBPB are related to the balance between proliferation and differentiation of epithelial cells [http://www.ncbi.nlm.nih.gov/pubmed/9513715 2]. The TNFSF11/ TNFRSF11A pathway is associated with proliferation [http://www.ncbi.nlm.nih.gov/pubmed/16231422 1]. MYC, galanin and PTPN1 are regulators of the JAK2/STAT5 pathway and UFS are implicated in cell cycle control [http://www.ncbi.nlm.nih.gov/pubmed/16231422 1] [http://www.ncbi.nlm.nih.gov/pubmed/15689376 3] [http://www.ncbi.nlm.nih.gov/pubmed/12907752 4] [http://www.ncbi.nlm.nih.gov/pubmed/23154416 5].
In the second case, NRG binds to one of its receptors (ERBB1, ERBB2, ERBB3 or ERBB4) and the signal is transmitted  by ERBB4  to  STAT5, from where it follows as described above [http://www.ncbi.nlm.nih.gov/pubmed/16231422 1]. ERBB4 substitutes JAK2 by phosphorylating STAT5.
Finally, in the last two cases, estrogen binds to its receptors, ESR1 and ESR2, and stimulates PGR [http://www.ncbi.nlm.nih.gov/pubmed/16231422 1]. ESR1, ESR2 and PGR are associated with proliferation. ESR1 also affects adhesion through induction of TTC9, which interacts with TPM3 (a protein associated with actin filaments), playing a role in involution [http://www.ncbi.nlm.nih.gov/pubmed/22917536 6].
PNCK appears to negatively regulate EGFR and MAPK signaling during pregnancy [http://www.ncbi.nlm.nih.gov/pubmed/18562482 7]. ATP2C2 is co-expressed with the component of Calcium influx channel encoded by ORAI1.  Together, they regulate Ca2+ uptake, influencing differentiation and supporting the large calcium transport requirements for milk secretion during lactation [http://www.ncbi.nlm.nih.gov/pubmed/23840669 8].

Linked pathways: Puberty; Involution; Pregnancy and lactation; Embryonic development
Diagram labels: Mammary gland development pathway; MAPK signaling; Milk proteins; Gap junction; Mitochondria
Notes on components:
- Gal: "Galanin" originally
References:
- Milani ES et al. (2013) Protein tyrosine phosphatase 1B restrains mammary alveologenesis and secretory differentiation. Development. PMID 23154416
- Deb TB et al. (2008) Pregnancy-upregulated nonubiquitous calmodulin kinase induces ligand-independent EGFR degradation. Am J Physiol Cell Physiol. PMID 18562482
- Cross BM et al. (2013) SPCA2 regulates Orai1 trafficking and store independent Ca2+ entry in a model of lactation. PLoS One. PMID 23840669
- Shrestha S et al. (2012) The local microenvironment instigates the regulation of mammary tetratricopeptide repeat domain 9A during lactation and involution through local regulation of the activity of estrogen receptor α. Biochem Biophys Res Commun. PMID 22917536
- Hadsell DL et al. (2003) Diminished milk synthesis in upstream stimulatory factor 2 null mice is associated with decreased circulating oxytocin and decreased mammary gland expression of eukaryotic initiation factors 4E and 4G. Mol Endocrinol. PMID 12907752
- Rosen JM et al. (1998) Composite response elements mediate hormonal and developmental regulation of milk protein gene expression. Biochem Soc Symp. PMID 9513715
- Blakely CM et al. (2005) Developmental stage determines the effects of MYC in the mammary epithelium. Development. PMID 15689376
- Hennighausen L et al. (2005) Information networks in the mammary gland. Nat Rev Mol Cell Biol. PMID 16231422